# Acarbose and validamycin biosynthesis - Bacteroides ovatus
KEGG pathway boa00525
Organism: Bacteroides ovatus (Prokaryotes > Bacteria > Bacteroidota > Bacteroides)
Genes are placed on KEGG's reference pathway by orthology. The organism may not use every step.
Class: Metabolism > Biosynthesis of other secondary metabolites

Reactions:
  D-Glucose 1-phosphate => dTDP-glucose. dTTP + D-Glucose 1-phosphate <=> Diphosphate + dTDP-glucose (R02328, EC 2.7.7.24). Catalysed by glucose-1-phosphate thymidylyltransferase: rmlA1 (Bovatus_01183), rmlA2 (Bovatus_01954).
  dTDP-glucose => dTDP-4-oxo-6-deoxy-D-glucose. dTDP-glucose <=> dTDP-4-oxo-6-deoxy-D-glucose + H2O (R06513, EC 4.2.1.46). Catalysed by dTDP-glucose 4,6-dehydratase: rfbB_2 (Bovatus_01182), rffG (Bovatus_01955).
